EMBL GEMs Microbacterium oxydans: Aromatic Compounds Degradation, B Ketoadipate pathway
Organism: Microbacterium oxydans
5 reactions and 3 genes.
The model file names no subsystems; reactions are grouped by the subsystem or pathway that their identifiers have in BiGG, VMH, KEGG or MetaCyc, so a group may be only a fragment of its pathway.

1. 3-oxoadipate enol-lactone hydrolase, EC 3.1.1.24
   H2O + 5-Oxo-4,5-dihydrofuran-2-acetate → H+ + 3-Oxoadipate  (cytosol)
   Genes: WP_091030552.1

2. 3-oxoadipate CoA-transferase, EC 2.8.3.6
   Succinyl-CoA + 3-Oxoadipate → 3-Oxoadipyl-CoA + Succinate  (cytosol)

3. Vanillateoxygen oxidoreductase  demethylating, EC 1.14.13.82
   H+ + NADH + O2 + Vanillate → Formaldehyde + H2O + NAD+ + 3,4-Dihydroxybenzoate  (cytosol)
   Genes: WP_091030034.1 and WP_091034436.1

4. Protocatechuate 3 4 dioxygenase, EC 1.13.11.3
   O2 + 3,4-Dihydroxybenzoate → 2 H+ + Cis,cis-Butadiene-1,2,4-tricarboxylate  (cytosol)

5. MUCCY kt, EC 5.5.1.2
   H+ + Cis,cis-Butadiene-1,2,4-tricarboxylate → 4-Carboxymuconolactone  (cytosol)

Genes: WP_091030552.1, WP_091030034.1, WP_091034436.1